Organism: Chara braunii
Source: MapMan bin assignment (PLAZA 5.0)

Genes assigned to this bin (1):
- CBR_g23794

MapMan bin: Nucleotide metabolism > purines > GMP biosynthesis > AMP deaminase activities > membrane-associated AMP deaminase (FAC1)
Identifier: 6.1.2.1.1
Parent bin: Nucleotide metabolism > purines > GMP biosynthesis > AMP deaminase activities
